Fatty acid beta-oxidation in Mycobacterium terramassiliense

Class: Lipid metabolism. Proteins placed by automatic annotation (unreviewed entries).

Member: 3-hydroxyacyl-CoA dehydrogenase (EC 1.1.1.35). Genes: MTAB308_4324 (A0A2U3NHC2)
  a (3S)-3-hydroxyacyl-CoA + NAD(+) = a 3-oxoacyl-CoA + NADH + H(+) [RHEA:22432]
Other members. Genes: MTAB308_3428 (A0A2U3NEK7)
